Pathway: Biotin metabolism - Salinivibrio proteolyticus
KEGG pathway spro00780
Organism: Salinivibrio proteolyticus (Prokaryotes > Bacteria > other Gammaproteobacteria > Salinivibrio)
Derived from the reference map by orthology, which does not show that the pathway is active here.
Class: Metabolism > Metabolism of cofactors and vitamins

## Pimeloyl-ACP biosynthesis, BioC-BioH pathway, malonyl-ACP => pimeloyl-ACP (module M00572, complete in this genome)
1. Malonyl-[acyl-carrier protein] => Malonyl-[acp] methyl ester. S-Adenosyl-L-methionine + Malonyl-[acyl-carrier protein] <=> S-Adenosyl-L-homocysteine + Malonyl-[acp] methyl ester (R09543, EC 2.1.1.197). Catalysed by malonyl-CoA O-methyltransferase: bioC (N7E60_08005).
2. Malonyl-[acp] methyl ester => 3-Ketoglutaryl-[acp] methyl ester. Malonyl-[acp] methyl ester + Malonyl-[acyl-carrier protein] <=> 3-Ketoglutaryl-[acp] methyl ester + CO2 + Acyl-carrier protein (R10115, EC 2.3.1.179, 2.3.1.41). Catalysed by 3-oxoacyl-[acyl-carrier-protein] synthase I: fabB (N7E60_10520); 3-oxoacyl-[acyl-carrier-protein] synthase II: fabF (N7E60_09155).
3. 3-Ketoglutaryl-[acp] methyl ester => 3-Hydroxyglutaryl-[acp] methyl ester. 3-Ketoglutaryl-[acp] methyl ester + NADPH + H+ <=> 3-Hydroxyglutaryl-[acp] methyl ester + NADP+ (R10116, EC 1.1.1.100). Catalysed by 3-oxoacyl-[acyl-carrier protein] reductase: fabG (N7E60_09165), fabG (N7E60_14095).
4. 3-Hydroxyglutaryl-[acp] methyl ester => Enoylglutaryl-[acp] methyl ester. 3-Hydroxyglutaryl-[acp] methyl ester <=> Enoylglutaryl-[acp] methyl ester + H2O (R10117, EC 4.2.1.59). Catalysed by 3-hydroxyacyl-[acyl-carrier-protein] dehydratase: fabZ (N7E60_03490).
5. Enoylglutaryl-[acp] methyl ester => Glutaryl-[acp] methyl ester. Enoylglutaryl-[acp] methyl ester + NADPH + H+ <=> Glutaryl-[acp] methyl ester + NADP+ (R10118, EC 1.3.1.10). Catalysed by enoyl-[acyl-carrier protein] reductase I: fabI (N7E60_14125).
6. Glutaryl-[acp] methyl ester => 3-Ketopimeloyl-[acp] methyl ester. Glutaryl-[acp] methyl ester + Malonyl-[acyl-carrier protein] <=> 3-Ketopimeloyl-[acp] methyl ester + CO2 + Acyl-carrier protein (R10119, EC 2.3.1.179, 2.3.1.41). Catalysed by 3-oxoacyl-[acyl-carrier-protein] synthase I: fabB; 3-oxoacyl-[acyl-carrier-protein] synthase II: fabF.
7. 3-Ketopimeloyl-[acp] methyl ester => 3-Hydroxypimeloyl-[acp] methyl ester. 3-Ketopimeloyl-[acp] methyl ester + NADPH + H+ <=> 3-Hydroxypimeloyl-[acp] methyl ester + NADP+ (R10120, EC 1.1.1.100). Catalysed by 3-oxoacyl-[acyl-carrier protein] reductase: fabG.
8. 3-Hydroxypimeloyl-[acp] methyl ester => Enoylpimeloyl-[acp] methyl ester. 3-Hydroxypimeloyl-[acp] methyl ester <=> Enoylpimeloyl-[acp] methyl ester + H2O (R10121, EC 4.2.1.59). Catalysed by 3-hydroxyacyl-[acyl-carrier-protein] dehydratase: fabZ.
9. Enoylpimeloyl-[acp] methyl ester => Pimeloyl-[acyl-carrier protein] methyl ester. Enoylpimeloyl-[acp] methyl ester + NADPH + H+ <=> Pimeloyl-[acyl-carrier protein] methyl ester + NADP+ (R10122, EC 1.3.1.10). Catalysed by enoyl-[acyl-carrier protein] reductase I: fabI.
10. Pimeloyl-[acyl-carrier protein] methyl ester => Pimeloyl-[acyl-carrier protein]. Pimeloyl-[acyl-carrier protein] methyl ester + H2O <=> Pimeloyl-[acyl-carrier protein] + Methanol (R09725, EC 3.1.1.85). Catalysed by pimeloyl-[acyl-carrier protein] methyl ester esterase: bioH (N7E60_00585).

## Biotin biosynthesis, pimeloyl-ACP/CoA => biotin (module M00123, complete in this genome)
1. Pimeloyl-[acyl-carrier protein] => 8-Amino-7-oxononanoate. Pimeloyl-[acyl-carrier protein] + L-Alanine <=> 8-Amino-7-oxononanoate + Acyl-carrier protein + CO2 (R10124, EC 2.3.1.47). Catalysed by 8-amino-7-oxononanoate synthase: N7E60_08010.
2. New starting compound: Pimeloyl-CoA => 8-Amino-7-oxononanoate. Pimeloyl-CoA + L-Alanine <=> 8-Amino-7-oxononanoate + CoA + CO2 (R03210, EC 2.3.1.47). Catalysed by 8-amino-7-oxononanoate synthase: N7E60_08010.
3. 8-Amino-7-oxononanoate => 7,8-Diaminononanoate. S-Adenosyl-L-methionine + 8-Amino-7-oxononanoate <=> S-Adenosyl-4-methylthio-2-oxobutanoate + 7,8-Diaminononanoate (R03231, EC 2.6.1.62). Catalysed by adenosylmethionine---8-amino-7-oxononanoate aminotransferase: bioA (N7E60_08020).
4. 7,8-Diaminononanoate => Dethiobiotin. ATP + 7,8-Diaminononanoate + CO2 <=> ADP + Orthophosphate + Dethiobiotin (R03182, EC 6.3.3.3). Catalysed by dethiobiotin synthetase: bioD (N7E60_08000).
5. Dethiobiotin => Biotin. Dethiobiotin + Sulfur donor + 2 S-Adenosyl-L-methionine + 2 e- + 2 H+ <=> Biotin + 2 L-Methionine + 2 5'-Deoxyadenosine (R01078, EC 2.8.1.6). Catalysed by biotin synthase: bioB (N7E60_08015).

## Further reactions
* 8-Amino-7-(carboxyamino)nonanoate => Dethiobiotin. 8-Amino-7-(carboxyamino)nonanoate + ATP <=> Dethiobiotin + ADP + Orthophosphate (R12934, EC 6.3.3.3). Catalysed by dethiobiotin synthetase: bioD.
* Biotin => Biotinyl-5'-AMP. ATP + Biotin <=> Diphosphate + Biotinyl-5'-AMP (R01074, EC 6.3.4.15). Catalysed by BirA family transcriptional regulator, biotin operon repressor / biotin---[acetyl-CoA-carboxylase] ligase: birA (N7E60_13245).
* Biotinyl-5'-AMP => Holo-[carboxylase]. Biotinyl-5'-AMP + Apo-[carboxylase] <=> AMP + Holo-[carboxylase] (R05145, EC 6.3.4.15). Catalysed by BirA family transcriptional regulator, biotin operon repressor / biotin---[acetyl-CoA-carboxylase] ligase: birA.

## Modules complete in this genome
* Biotin biosynthesis, pimeloyl-ACP/CoA => biotin (M00123)
* Pimeloyl-ACP biosynthesis, BioC-BioH pathway, malonyl-ACP => pimeloyl-ACP (M00572)
